Vitamin B12 metabolism in Dialister invisus DSM 15470
Subsystem of AGORA2 Dialister invisus DSM 15470, a genome-scale metabolic model of Dialister invisus DSM 15470, version 2.01. It holds 31 reactions and 31 genes.

1. Cobinamide adenyltransferase (CBIAT), EC 2.5.1.17
   ATP + Cobinamide + proton ⇌ Adenosyl cobinamide + triphosphate(5-)  (cytosol)
   Genes: g.2571.peg.1833 or g.2571.peg.1705

2. Adenosyl cobinamide kinase (ADOCBIK), EC 2.7.1.156
   Adenosyl cobinamide + ATP → Adenosyl cobinamide phosphate + ADP + proton  (cytosol)
   Genes: g.2571.peg.1816

3. Adenosyl cobinamide phosphate guanyltransferase (ACBIPGT), EC 2.7.1.156
   Adenosyl cobinamide phosphate + GTP + proton → Adenosine-GDP-cobinamide + Diphosphate  (cytosol)
   Genes: 592028.3.232_35.peg

4. Adenosylcobalamin 5-phosphate synthase (ADOCBLS), EC 3.1.3.73
   Adenosine-GDP-cobinamide + N1-(alpha-D-ribosyl)-5,6-dimethylbenzimidazole → Adenosylcobalamin + GMP + proton  (cytosol)
   Genes: 592028.3.229_37.peg

5. Adenosyl cobinamide kinase (GTP) (ADOCBIK2), EC 2.7.1.156
   Adenosyl cobinamide + GTP → Adenosyl cobinamide phosphate + GDP + proton  (cytosol)
   Genes: g.2571.peg.1816

6. precorrin-3B C17-methyltransferase (CPC3MT), EC 2.1.1.131
   S-Adenosyl-L-methionine + cobalt-precorrin 3 → S-Adenosyl-L-homocysteine + cobalt-precorrin 4  (cytosol)
   Genes: 592028.3.99_9.peg

7. S adenosyl L methionine precorrin 1 C methyltransferase (P1CM)
   S-Adenosyl-L-methionine + Precorrin 1 ⇌ S-Adenosyl-L-homocysteine + dihydrosirohydrochlorin  (cytosol)
   Genes: g.2571.peg.1685

8. S adenosyl L methionine uroporphyrinogen III C methyltransferase (UPP3MT3)
   S-Adenosyl-L-methionine + Uroporphyrinogen III ⇌ S-Adenosyl-L-homocysteine + proton + Precorrin 1  (cytosol)
   Genes: g.2571.peg.1685

9. precorrin-2 C20-methyltransferase (PC20M), EC 2.1.1.130
   S-Adenosyl-L-methionine + dihydrosirohydrochlorin → S-Adenosyl-L-homocysteine + proton + Precorrin 3 A  (cytosol)
   Genes: 592028.3.60.peg

10. sirohydrochlorin cobaltochelatase (SHCHCC), EC 4.99.1.3
   Co2+ + dihydrosirohydrochlorin → cobalt-precorrin 2 + 3 proton  (cytosol)
   Genes: 592028.3.peg.106

11. sirohydrochlorin dehydrogenase (NAD) (SHCHD2), EC 1.3.1.76, 2.1.1.107
   dihydrosirohydrochlorin + Nicotinamide adenine dinucleotide → proton + Nicotinamide adenine dinucleotide - reduced + sirohydrochlorin  (cytosol)
   Genes: 592028.3.682_2.peg or 592028.3.685_1.peg

12. sirohydrochlorin cobaltochelatase, irreversible (SHCHCC2), EC 4.99.1.3
   Co2+ + sirohydrochlorin → cobalt-precorrin 2 + proton  (cytosol)
   Genes: 592028.3.106_3.peg

13. sirohydrochlorin ferrochelatase (SHCHF), EC 2.1.1.107, 1.3.1.76, 4.99.1.4
   Fe2+ + sirohydrochlorin → 3 proton + Siroheme  (cytosol)
   Genes: g.2571.peg.247

14. precorrin-4 C11-methyltransferase (CPC4MT), EC 2.1.1.133
   S-Adenosyl-L-methionine + cobalt-precorrin 4 → S-Adenosyl-L-homocysteine + cobalt-precorrin 5 + proton  (cytosol)
   Genes: 592028.3.98.peg

15. Precorrin-5 C1-methyltransferase, step 2 (CPC5MT2)
   S-Adenosyl-L-methionine + Cobalt-precorrin-5b → S-Adenosyl-L-homocysteine + cobalt-precorrin 6  (cytosol)
   Genes: 592028.3.95.peg

16. precorrin-6A reductase (CPC6R), EC 1.3.1.54
   cobalt-precorrin 6 + proton + Nicotinamide adenine dinucleotide phosphate - reduced → cobalt-dihydro-precorrin 6 + Nicotinamide adenine dinucleotide phosphate  (cytosol)
   Genes: 592028.3.101_15.peg

17. precorrin-6Y C5,15-methyltransferase (decarboxylating) (CPC6MT), EC 2.1.1.132
   2 S-Adenosyl-L-methionine + cobalt-dihydro-precorrin 6 → 2 S-Adenosyl-L-homocysteine + Carbon dioxide + cobalt-precorrin 8 + proton  (cytosol)
   Genes: 592028.3.96.peg

18. precorrin-8X methylmutase (CPC8MM), EC 5.4.1.2
   cobalt-precorrin 8 ⇌ Cobyrinate  (cytosol)
   Genes: 592028.3.102.peg

19. Cob(II)yrinate a,c-diamide synthase (glutamine-hydrolysing) (CYRDAS), EC 6.3.1.-
   2 ATP + Cobyrinate + 2 L-glutamine + Water → 2 ADP + Cob(II)yrinate a,c diamide + 2 L-glutamate + proton + Diphosphate  (cytosol)
   Genes: 592028.3.61_27.peg

20. cob(II)yrinic acid a,c-diamide reductase (CYRDAR), EC 1.16.8.1
   2 Cob(II)yrinate a,c diamide + Nicotinamide adenine dinucleotide - reduced → 2 Cob(I)yrinate a,c diamide + proton + Nicotinamide adenine dinucleotide  (cytosol)
   Genes: 592028.3.peg.62 or 592028.3.peg.698 or 592028.3.peg.88

21. cob(I)yrinic acid a,c-diamide adenosyltransferase (CYRDAAT), EC 2.5.1.17
   ATP + Cob(I)yrinate a,c diamide + proton → Adenosyl cobyrinate diamide + triphosphate(5-)  (cytosol)
   Genes: 592028.3.62_31.peg or 592028.3.698_31.peg or 592028.3.88_31.peg

22. adenosylcobyric acid synthase (glutamine-hydrolysing) (ADCYRS), EC 6.3.5.10
   Adenosyl cobyrinate diamide + 4 ATP + 4 L-glutamine + 4 Water → adenosyl-cobyric acid + 4 ADP + 4 L-glutamate + 4 proton + 4 hydrogenphosphate  (cytosol)
   Genes: 592028.3.231.peg

23. adenosylcobinamide-phosphate synthase (ADCPS2), EC 6.3.1.10
   adenosyl-cobyric acid + D-1-Aminopropan-2-ol O-phosphate + ATP → Adenosyl cobinamide phosphate + ADP + proton + hydrogenphosphate  (cytosol)
   Genes: 592028.3.230.peg

24. precorrin-3B C17-methyltransferase (PC17M), EC 2.1.1.131
   S-Adenosyl-L-methionine + Precorrin 3B → S-Adenosyl-L-homocysteine + 3 proton + Precorrin 4  (cytosol)
   Genes: 592028.3.99_9.peg

25. precorrin-6A reductase (PC6AR), EC 1.3.1.54
   proton + Nicotinamide adenine dinucleotide phosphate - reduced + Precorrin 6A → Nicotinamide adenine dinucleotide phosphate + Precorrin 6B  (cytosol)
   Genes: 592028.3.101_15.peg

26. precorrin-6Y C5,15-methyltransferase (decarboxylating) (PC6YM), EC 2.1.1.132
   2 S-Adenosyl-L-methionine + Precorrin 6B → 2 S-Adenosyl-L-homocysteine + Carbon dioxide + 2 proton + Precorrin 8  (cytosol)
   Genes: 592028.3.97.peg

27. precorrin-8X methylmutase (PC8XM), EC 5.4.1.2
   proton + Precorrin 8 → Hydrogenobyrinate  (cytosol)
   Genes: 592028.3.102.peg

28. Hydrogenobyrinate  <=> Hydrogenobyrinate a,c diamide (R05224), EC 6.3.5.9, 6.3.5.11
   2 ATP + 2 L-glutamine + Water + Hydrogenobyrinate → 2 ADP + 2 L-glutamate + proton + Hydrogenobyrinate a,c diamide + Diphosphate  (cytosol)
   Genes: 592028.3.61_27.peg

29. cobaltochelatase (COCHL), EC 6.6.1.2
   ATP + Co2+ + Water + Hydrogenobyrinate a,c diamide → ADP + Cob(II)yrinate a,c diamide + 3 proton + hydrogenphosphate  (cytosol)
   Genes: 592028.3.253_48_47.peg or 592028.3.253_48_47.peg or 592028.3.254_48_47.peg or 592028.3.254_48_47.peg

30. alpha-ribazole 5-phosphate phosphatase (RZ5PP), EC 3.1.3.-
   N1-(5-Phospho-alpha-D-ribosyl)-5,6-dimethylbenzimidazole + Water → hydrogenphosphate + N1-(alpha-D-ribosyl)-5,6-dimethylbenzimidazole  (cytosol)

31. threonine-phosphate decarboxylase (THRPD), EC 4.1.1.81
   proton + L-Threonine O-3-phosphate → D-1-Aminopropan-2-ol O-phosphate + Carbon dioxide  (cytosol)
   Genes: 592028.3.227.peg

Genes: 592028.3.232_35.peg, 592028.3.230.peg, 592028.3.231.peg, g.2571.peg.1816, 592028.3.229_37.peg, g.2571.peg.1833, g.2571.peg.1705, 592028.3.253_48_47.peg, 592028.3.254_48_47.peg, 592028.3.99_9.peg, 592028.3.98.peg, 592028.3.95.peg, 592028.3.96.peg, 592028.3.101_15.peg, 592028.3.102.peg, 592028.3.62_31.peg, 592028.3.698_31.peg, 592028.3.88_31.peg, 592028.3.peg.62, 592028.3.peg.698, 592028.3.peg.88, 592028.3.61_27.peg, g.2571.peg.1685, 592028.3.60.peg, 592028.3.97.peg, 592028.3.peg.106, 592028.3.106_3.peg, 592028.3.682_2.peg, 592028.3.685_1.peg, g.2571.peg.247, 592028.3.227.peg